L-proline biosynthesis in Roseovarius albus

Class: Amino-acid biosynthesis. Proteins placed by automatic annotation (unreviewed entries).

Sub-pathway: L-glutamate 5-semialdehyde from L-glutamate
Step 1 of 2: glutamate 5-kinase (EC 2.7.2.11). Genes: proB (ROA7450_01575, A0A1X6YXY3)
  L-glutamate + ATP = L-glutamyl 5-phosphate + ADP [RHEA:14877]
Step 2 of 2: glutamate-5-semialdehyde dehydrogenase (EC 1.2.1.41). Genes: proA (ROA7450_01576, A0A1X6YYA2)
  L-glutamate 5-semialdehyde + phosphate + NADP(+) = L-glutamyl 5-phosphate + NADPH + H(+) [RHEA:19541]

Sub-pathway: L-proline from L-glutamate 5-semialdehyde
Step 1 of 1: pyrroline-5-carboxylate reductase (EC 1.5.1.2). Genes: proC (ROA7450_00324, A0A1X6YA47)
  L-proline + NAD(+) = (S)-1-pyrroline-5-carboxylate + NADH + 2 H(+) [RHEA:14105]
  L-proline + NADP(+) = (S)-1-pyrroline-5-carboxylate + NADPH + 2 H(+) [RHEA:14109]
